Gluconeogenesis in Mycobacterium helveticum

Class: Carbohydrate biosynthesis. Proteins placed by automatic annotation (unreviewed entries).

Member: phosphoenolpyruvate carboxykinase (GTP) (EC 4.1.1.32). Genes: pckG (FPZ47_16325, A0A557XN14), pckG (FPZ47_06290, A0A557XYB7)
  oxaloacetate + GTP = phosphoenolpyruvate + GDP + CO2 [RHEA:10388]
Member: fructose-bisphosphatase (EC 3.1.3.11). Genes: glpX (FPZ47_14915, A0A557XPW3)
  beta-D-fructose 1,6-bisphosphate + H2O = beta-D-fructose 6-phosphate + phosphate [RHEA:11064]
Member: pyruvate, water dikinase (EC 2.7.9.2). Genes: ppsA (FPZ47_22620, A0A557XEG3), ppsA (FPZ47_20190, A0A557XHS4), FPZ47_08085 (A0A557XXE5)
  pyruvate + ATP + H2O = phosphoenolpyruvate + AMP + phosphate + 2 H(+) [RHEA:11364]
Member: glucose-6-phosphate isomerase (EC 5.3.1.9). Genes: pgi (FPZ47_17480, A0A557XLI8)
  alpha-D-glucose 6-phosphate = beta-D-fructose 6-phosphate [RHEA:11816]
Member: triose-phosphate isomerase (EC 5.3.1.1). Genes: tpiA (FPZ47_07050, A0A557XXX7)
  D-glyceraldehyde 3-phosphate = dihydroxyacetone phosphate [RHEA:18585]
